Organism: Secale cereale
Source: MapMan bin assignment (PLAZA 5.0)

Genes assigned to this bin (4):
GWHGASIY001095 GWHGASIY001097 GWHGASIY024284 GWHGASIY028090

MapMan bin: Phytohormone action > brassinosteroid > perception and signal transduction > protein phosphatase (BSU/BSL)
Identifier: 11.3.2.2
Parent bin: Phytohormone action > brassinosteroid > perception and signal transduction
